Two-component system - Shouchella clausii
KEGG pathway bcl02020
Organism: Shouchella clausii (Prokaryotes > Bacteria > Bacilli > Shouchella)
Projected from a reference pathway through KEGG orthologs, so not all of it need apply to this organism.
Class: Environmental Information Processing > Signal transduction

Interactions and regulation (reference wiring, genes placed by orthology)
  Orthophosphate is linked to phoR (relation type not given).
  phoR activates phoP by phosphorylation.
  phoP induces expression of phoB.
  cssS activates cssR by phosphorylation.
  degS activates degU by phosphorylation.
  Potassium cation activates ABC0065 [kdpD]/ABC0786 [kdpD].
  Bacitracin/Ramoplanin A2/Vancomycin is linked to ABC3375 [liaS] (relation type not given).
  ABC3375 [liaS] activates ABC3374 [liaR] by phosphorylation.
  ABC3374 [liaR] induces expression of ABC3378 [liaI], ABC3375 [liaS] and ABC3374 [liaR].
  desK/ABC3333 [desK] activates desR/ABC3334 [desR] by phosphorylation.
  desR/ABC3334 [desR] induces expression of des.
  Oxygen is linked to resE (relation type not given).
  resE activates resD by phosphorylation.
  resD induces expression of ctaA.
  ABC4098 [vicK] activates ABC4099 [vicR] by phosphorylation.
  Oxygen is linked to nreB (relation type not given).
  nreB activates nreC by phosphorylation.
  nreC induces expression of nreA, nreB, nreC, narG, narH, narJ and narI.
  The complex of cheA + mcpB/ABC3866 [mcp]/ABC3965 [mcp] + cheW activates cheY, cheB and cheV by phosphorylation.
  cheB inhibits mcpB/ABC3866 [mcp]/ABC3965 [mcp] by demethylation.
  cheR activates mcpB/ABC3866 [mcp]/ABC3965 [mcp] by methylation.
  ABC0389 [arlS]/ABC0495 [arlS] activates ABC0390 [arlR] by phosphorylation.
  ABC1206 [nisK]/ABC3552 [nisK] activates ABC1207 [nisR]/ABC3553 [nisR] by phosphorylation.
  ABC1207 [nisR]/ABC3553 [nisR] induces expression of ABC3559 [lanB], ABC3558 [lanC], ABC1206 [nisK]/ABC3552 [nisK], ABC1207 [nisR]/ABC3553 [nisR], ABC1210 [nisF], ABC1209 [nisE] and ABC1208 [nisG].
  kinB activates spo0F by phosphorylation.
  spo0F activates spo0B by phosphorylation.
  spo0B activates spo0A by phosphorylation.
  Magnesium cation/Citrate is linked to citS (relation type not given).
  citS activates citT by phosphorylation.
  (S)-Malate is linked to ABC0915 [yufL]/ABC3996 [yufL] (relation type not given).
  ABC0915 [yufL]/ABC3996 [yufL] activates ABC0916 [malR].
  ABC0916 [malR] induces expression of ABC0918 [ME2]/ABC2723 [ME2] and maeN.
  lytS activates lytT by phosphorylation.
  L-Glutamine is linked to ABC0775 [glnK] (relation type not given).
  ABC0775 [glnK] activates ABC0774 [glnL] by phosphorylation.
  ABC0774 [glnL] induces expression of ABC0329 [glsA].
  ABC0383 [yesM] group (ABC0383 [yesM], ABC0725 [yesM], ABC1133 [yesM], ABC3586 [yesM], ABC3647 [yesM]) activates ABC0384 [yesN] group (ABC0384 [yesN], ABC0726 [yesN], ABC1134 [yesN], ABC3331 [yesN], ABC3587 [yesN], ABC3646 [yesN]) by phosphorylation.
  flgM inhibits sigD.

Genes
  phoR (ABC2710): two-component sensor histidine kinase [K07636; EC 2.7.13.3]
  phoP (ABC2711): two-component response regulator of alkaline phosphatase synthesis [K07658]
  phoB (ABC3952): alkaline phosphatase [K01077; EC 3.1.3.1]
  pstS (ABC2591): phosphate ABC transporter substrate-binding protein [K02040]
  cssS (ABC1524): two-component sensor histidine kinase [K07650; EC 2.7.13.3]
  cssR (ABC1523): two-component response regulator [K07770]
  hag (ABC3699): flagellin protein [K02406]
  sigD (ABC2244): DNA-directed RNA polymerase sigma-28 factor sigma-D [K02405]
  motA (ABC1983): motility protein A [K02556]
  ABC0065: conserved hypothetical protein [K07646; EC 2.7.13.3]
  ABC0786: osmosensitive K+ channel histidine kinase [K07646; EC 2.7.13.3]
  ABC0217: conserved hypothetical protein [K07793]
  ABC0468: conserved hypothetical protein [K07793]
  ABC0625: conserved hypothetical protein [K07793]
  ABC1015: conserved hypothetical protein [K07793]
  ABC3010: conserved hypothetical protein [K07793]
  ABC3604: conserved hypothetical protein [K07793]
  ABC0469: hypothetical protein [K07794]
  ABC1014: conserved hypothetical protein [K07794]
  ABC3011: hypothetical protein [K07794]
  ABC3605: hypothetical protein [K07794]
  ABC0467: conserved hypothetical protein [K07795]
  ABC0626: conserved hypothetical protein [K07795]
  ABC1013: conserved hypothetical protein [K07795]
  ABC3606: conserved hypothetical protein [K07795]
  resE (ABC1836): two-component sensor histidine kinase [K07651; EC 2.7.13.3]
  resD (ABC1835): two-component response regulator [K07775]
  ctaA (ABC2394): cytochrome caa3 oxidase controlling protein [K02259; EC 1.17.99.9]
  ABC4098: two-component sensor histidine kinase [K07652; EC 2.7.13.3]
  ABC4099: two-component response regulator [K07668]
  dnaA (ABC0001): chromosome replication initiator protein DnaA [K02313]
  ABC3495: antimicrobial peptide ABC transporter ATP-binding protein [K11631]
  ABC3494: antimicrobial peptide ABC transporter permease [K11632]
  ABC0255: two-component sensor histidine kinase [K19077; EC 2.7.13.3]
  ABC0801: D-alanyl-D-alanine carboxypeptidase [K07260; EC 3.4.17.14]
  ABC0389: two-component sensor histidine kinase [K18940; EC 2.7.13.3]
  ABC0495: two-component sensor histidine kinase [K18940; EC 2.7.13.3]
  ABC0390: two-component response regulator [K18941]
  ABC1206: two-component sensor histidine kinase [K20487; EC 2.7.13.3]
  ABC3552: two-component sensor histidine kinase [K20487; EC 2.7.13.3]
  ABC1207: two-component response regulator [K20488]
  ABC3553: two-component response regulator [K20488]
  ABC3559: lantibiotic biosynthesis protein [K20483; EC 3.13.2.4]
  ABC3558: lantibiotic biosynthesis protein [K20484; EC 3.13.2.4]
  ABC1210: lantibiotic ABC transporter ATP-binding protein [K20490]
  ABC1209: lantibiotic ABC transporter permease [K20491]
  ABC1208: lantibiotic ABC transporter permease [K20492]
  kinB (ABC1255): sporulation kinase B [K07697; EC 2.7.13.3]
  kapB (ABC2031): kinase-associated lipoprotein B [K06347]
  spo0F (ABC3884): stage 0 sporulation protein F [K02490]
  spo0B (ABC1541): stage 0 sporulation protein B [K06375; EC 2.7.-.-]
  spo0A (ABC2457): stage 0 sporulation protein A [K07699]
  citS (ABC1011): two-component sensor histidine kinase [K11637; EC 2.7.13.3]
  citT (ABC1012): two-component response regulator [K11638]
  ABC0915: two-component sensor histidine kinase [K11614; EC 2.7.13.3]
  ABC3996: two-component sensor histidine kinase [K11614; EC 2.7.13.3]
  ABC0916: two-component response regulator [K11615]
  ABC0918: malic enzyme [K00027; EC 1.1.1.38]
  ABC2723: malic enzyme [K00027; EC 1.1.1.38]
  maeN (ABC0917): CCS family Na+:malate symporter [K11616]
  lytS (ABC4058): two-component sensor histidine kinase [K07704; EC 2.7.13.3]
  lytT (ABC4057): two-component response regulator [K07705]
  narG (ABC0715): respiratory nitrate reductase alpha chain [K00370; EC 1.7.5.1, 1.7.99.-]
  narH (ABC0716): respiratory nitrate reductase beta chain [K00371; EC 1.7.5.1, 1.7.99.-]
  narI (ABC0718): respiratory nitrate reductase gamma chain [K00374; EC 1.7.5.1, 1.7.99.-]
  narJ (ABC0717): respiratory nitrate reductase delta chain [K00373]
  csrA (ABC3076): carbon storage regulator CrsA [K03563]
  degS (ABC3087): two-component sensor histidine kinase of extracellular degradative enzyme [K07777; EC 2.7.13.3]
  degU (ABC3086): two-component response regulator of extracellular degradative enzyme [K07692]
  desK (ABC0735): two-component sensor histidine kinase [K07778; EC 2.7.13.3]
  ABC3333: two-component sensor histidine kinase [K07778; EC 2.7.13.3]
  desR (ABC0736): two-component response regulator [K07693]
  ABC3334: two-component response regulator [K07693]
  des (ABC0734): fatty-acid desaturase [K10255; EC 1.14.19.23, 1.14.19.45]
  ABC3375: two-component sensor histidine kinase [K11617; EC 2.7.13.3]
  ABC3374: two-component response regulator [K11618]
  ABC3378: hypothetical protein [K11619]
  ABC3376: conserved hypothetical protein [K11622]
  nreB (ABC0720): two-component sensor histidine kinase of nitrate reduction [K07683; EC 2.7.13.3]
  nreC (ABC0721): two-component response regulator of nitrate reduction [K07696]
  nreA (ABC0719): control of nitrate reduction [K10851]
  glnA (ABC2179): glutamine synthetase [K01915; EC 6.3.1.2]
  ABC3940: glutamine synthetase [K01915; EC 6.3.1.2]
  ABC4026: short-chain fatty acids transporter [K02106]
  ABC0345: acetyl-CoA acetyltransferase [K00626; EC 2.3.1.9]
  ABC3617: acetyl-CoA acetyltransferase [K00626; EC 2.3.1.9]
  mmgA (ABC3891): acetyl-CoA acetyltransferase [K00626; EC 2.3.1.9]
  sigL (ABC3025): DNA-directed RNA polymerase sigma-54 factor sigma-L [K03092]
  cheR (ABC1891): chemotaxis protein methyltransferase CheR [K00575; EC 2.1.1.80]
  ABC3866: methyl-accepting chemotaxis protein [K03406]
  ABC3965: methyl-accepting chemotaxis protein [K03406]
  mcpB (ABC4049): methyl-accepting chemotaxis protein [K03406]
  cheW (ABC2581): chemotaxis signal transduction protein CheW [K03408]
  cheA (ABC2582): chemotaxis protein histidine kinase CheA [K03407; EC 2.7.13.3]
  cheY (ABC2256): two-component response regulator of modulation of flagellar [K03413]
  cheB (ABC2247): chemotaxis response regulator protein-glutamate methylesterase CheB [K03412; EC 3.1.1.61, 3.5.1.44]
  cheV (ABC2142): chemotaxis protein CheV [K03415]
  ABC0301: C4-dicarboxylate transport system substrate-binding protein [K11688]
  ABC0439: C4-dicarboxylate transport system substrate-binding protein [K11688]
  ABC0608: C4-dicarboxylate transport system substrate-binding protein [K11688]
  ABC1124: C4-dicarboxylate transport system substrate-binding protein [K11688]
  ABC3357: C4-dicarboxylate transport system substrate-binding protein [K11688]
  ABC3623: C4-dicarboxylate transport system substrate-binding protein [K11688]
  ABC4046: TRAP-type transport system substrate-binding protein [K11688]
  ABC4079: C4-dicarboxylate transport system substrate-binding protein [K11688]
  ABC0300: C4-dicarboxylate transport system permease small protein [K11689]
  ABC0440: C4-dicarboxylate transport system permease small protein [K11689]
  ABC0609: C4-dicarboxylate transport system permease small protein [K11689]
  ABC1125: C4-dicarboxylate transport system permease small protein [K11689]
  ABC3356: C4-dicarboxylate transport system permease small protein [K11689]
  ABC3622: C4-dicarboxylate transport system permease small protein [K11689]
  ABC4045: TRAP-type transport system permease small protein [K11689]
  ABC4078: C4-dicarboxylate transport system permease small protein [K11689]
  ABC0299: C4-dicarboxylate transport system permease large protein [K11690]
  ABC0441: C4-dicarboxylate transport system permease large protein [K11690]
  ABC0610: C4-dicarboxylate transport system permease large protein [K11690]
  ABC1126: C4-dicarboxylate transport system permease large protein [K11690]
  ABC3355: C4-dicarboxylate transport system permease large protein [K11690]
  ABC3621: C4-dicarboxylate transport system permease large protein [K11690]
  ABC3761: C4-dicarboxylate transport system permease large protein [K11690]
  ABC4044: TRAP-type transport system permease large protein [K11690]
  ABC4077: C4-dicarboxylate transport system permease large protein [K11690]
  ABC0775: two-component sensor histidine kinase [K07717; EC 2.7.13.3]
  ABC0774: two-component response regulator [K07719]
  ABC0329: glutaminase [K01425; EC 3.5.1.2]
  ABC0383: two-component sensor histidine kinase [K07718; EC 2.7.13.3]
  ABC0725: two-component sensor histidine kinase [K07718; EC 2.7.13.3]
  ABC1133: two-component sensor histidine kinase [K07718; EC 2.7.13.3]
  ABC3586: two-component sensor histidine kinase [K07718; EC 2.7.13.3]
  ABC3647: two-component sensor histidine kinase [K07718; EC 2.7.13.3]
  ABC0384: two-component response regulator [K07720]
  ABC0726: two-component response regulator [K07720]
  ABC1134: two-component response regulator [K07720]
  ABC3331: AraC/XylS family transcriptional regulator [K07720]
  ABC3587: two-component response regulator [K07720]
  ABC3646: two-component response regulator [K07720]
  ABC1287: cytochrome d ubiquinol oxidase subunit I CydA [K00425; EC 7.1.1.7]
  ABC1286: cytochrome d ubiquinol oxidase subunit II CydB [K00426; EC 7.1.1.7]
  flgM (ABC3081): negative regulator of flagellin synthesis [K02398]
